MapMan bin: RNA biosynthesis > RNA polymerase II-dependent transcription > transcription co-activation > SAGA complex > DUB histone deubiquitinating module > component SUS1/ENY2
Species: Durio zibethinus
Database: MapMan bin assignment (PLAZA 5.0)
Identifier: 15.3.4.3.2.3
Parent bin: RNA biosynthesis > RNA polymerase II-dependent transcription > transcription co-activation > SAGA complex > DUB histone deubiquitinating module

Genes assigned to this bin (4):
Duzib147G1212, Duzib187G1157, Duzib264G0697, Duzib268G1731
